Organism: Helianthus annuus
Source: MapMan bin assignment (PLAZA 5.0)

Genes assigned to this bin (3):
- HanXRQChr05g0161261
- HanXRQChr14g0455711
- HanXRQChr14g0456581

MapMan bin: Vesicle trafficking > exocytic trafficking > Exocyst complex > component SEC8
Identifier: 22.5.1.5
Parent bin: Vesicle trafficking > exocytic trafficking > Exocyst complex
